S-adenosyl-L-methionine biosynthesis in Pedobacter ginsenosidimutans

Class: Amino-acid biosynthesis. Proteins placed by automatic annotation (unreviewed entries).

Sub-pathway: S-adenosyl-L-methionine from L-methionine
Step 1 of 1: methionine adenosyltransferase (EC 2.5.1.6). Genes: metK (ASU31_06970, A0A0T5VU45)
  L-methionine + ATP + H2O = S-adenosyl-L-methionine + phosphate + diphosphate [RHEA:21080]
